Organism: Brassica napus
Source: MapMan bin assignment (PLAZA 5.0)

Genes assigned to this bin (4):
A03p40760, A05p30940, C03p49640, C05p46860

MapMan bin: Nucleotide metabolism > pyrimidines > phosphotransfers > plastidial UMP kinase (PUMPKIN)
Identifier: 6.2.3.2
Parent bin: Nucleotide metabolism > pyrimidines > phosphotransfers
